DNA damage response > nucleotide excision repair (NER) > DNA repair endonuclease (XPG)
Aegilops tauschii, MapMan bin assignment (PLAZA 5.0)

Identifier: 14.6.5
Parent bin: DNA damage response > nucleotide excision repair (NER)

Genes assigned to this bin (1):
- AET4Gv20637700
